A KEGG organism pathway
Organism: Tardiphaga sp. 709 (Prokaryotes > Bacteria > Alphaproteobacteria > Tardiphaga)
Genes are placed on KEGG's reference pathway by orthology. The organism may not use every step.
Only part of this genome's gene assignments is listed here.

Reaction sequence 1 (genes listed for only part of it):
1. Oxaloacetate => Phosphoenolpyruvate. ATP + Oxaloacetate <=> ADP + Phosphoenolpyruvate + CO2 (R00341, EC 4.1.1.49). Catalysed by phosphoenolpyruvate carboxykinase (ATP): RSO67_20920.
2. Phosphoenolpyruvate <=> 2-Phospho-D-glycerate. 2-Phospho-D-glycerate <=> Phosphoenolpyruvate + H2O (R00658, EC 4.2.1.11). Catalysed by enolase 1/2/3: eno (RSO67_00535).
3. 2-Phospho-D-glycerate <=> 3-Phospho-D-glycerate. Reaction R01518.
4. 3-Phospho-D-glycerate <=> 3-Phospho-D-glyceroyl phosphate. Reaction R01512.
5. 3-Phospho-D-glyceroyl phosphate <=> D-Glyceraldehyde 3-phosphate. D-Glyceraldehyde 3-phosphate + Orthophosphate + NAD+ <=> 3-Phospho-D-glyceroyl phosphate + NADH + H+ (R01061, EC 1.2.1.12). Catalysed by glyceraldehyde 3-phosphate dehydrogenase (phosphorylating): gap (RSO67_09390).
6. D-Glyceraldehyde 3-phosphate <=> Glycerone phosphate (R01015, EC 5.3.1.1). Catalysed by triosephosphate isomerase (TIM): tpiA (RSO67_00485).
7. Glycerone phosphate + D-Glyceraldehyde 3-phosphate <=> D-Fructose 1,6-bisphosphate. D-Fructose 1,6-bisphosphate <=> Glycerone phosphate + D-Glyceraldehyde 3-phosphate (R01068, EC 4.1.2.13). Catalysed by fructose-bisphosphate aldolase, class II: fba (RSO67_09405), fba (RSO67_14225).
8. D-Fructose 1,6-bisphosphate => D-Fructose 6-phosphate. D-Fructose 1,6-bisphosphate + H2O <=> D-Fructose 6-phosphate + Orthophosphate (R00762, EC 3.1.3.11). Catalysed by fructose-1,6-bisphosphatase I: RSO67_12920, RSO67_14240; fructose-1,6-bisphosphatase II / sedoheptulose-1,7-bisphosphatase: glpX (RSO67_02830).

Further reactions:
Phosphoenolpyruvate => Pyruvate. ATP + Pyruvate <=> ADP + Phosphoenolpyruvate (R00200, EC 2.7.1.40). Catalysed by pyruvate kinase: pyk (RSO67_13480).
Pyruvate + Thiamin diphosphate => 2-(alpha-Hydroxyethyl)thiamine diphosphate. Pyruvate + Thiamin diphosphate <=> 2-(alpha-Hydroxyethyl)thiamine diphosphate + CO2 (R00014, EC 1.2.4.1). Catalysed by pyruvate dehydrogenase E1 component subunit alpha: pdhA (RSO67_00590); pyruvate dehydrogenase E1 component subunit beta: RSO67_00595; pyruvate dehydrogenase E1 component: RSO67_08400.
2-(alpha-Hydroxyethyl)thiamine diphosphate + Enzyme N6-(lipoyl)lysine <=> [Dihydrolipoyllysine-residue acetyltransferase] S-acetyldihydrolipoyllysine + Thiamin diphosphate (R03270, EC 1.2.4.1). Catalysed by pyruvate dehydrogenase E1 component subunit alpha: pdhA; pyruvate dehydrogenase E1 component subunit beta: RSO67_00595; pyruvate dehydrogenase E1 component: RSO67_08400.
Enzyme N6-(dihydrolipoyl)lysine <=> Enzyme N6-(lipoyl)lysine. Enzyme N6-(dihydrolipoyl)lysine + NAD+ <=> Enzyme N6-(lipoyl)lysine + NADH + H+ (R07618, EC 1.8.1.4). Catalysed by dihydrolipoyl dehydrogenase: lpdA (RSO67_00615), lpdA (RSO67_17275).
Pyruvate <=> Phosphoenolpyruvate. ATP + Pyruvate + Orthophosphate <=> AMP + Phosphoenolpyruvate + Diphosphate (R00206, EC 2.7.9.1). Catalysed by pyruvate, orthophosphate dikinase: ppdK (RSO67_22165).
Acetate => Acetyl-CoA. ATP + Acetate + CoA <=> AMP + Diphosphate + Acetyl-CoA (R00235, EC 6.2.1.1). Catalysed by acetyl-CoA synthetase: acs (RSO67_17475).
Acetaldehyde <=> Acetate. Acetaldehyde + NAD+ + H2O <=> Acetate + NADH + H+ (R00710, EC 1.2.1.3). Catalysed by aldehyde dehydrogenase (NAD+): RSO67_25355, RSO67_25720.
Ethanol <=> Acetaldehyde. Ethanol + NAD+ <=> Acetaldehyde + NADH + H+ (R00754, EC 1.1.1.1). Catalysed by S-(hydroxymethyl)glutathione dehydrogenase / alcohol dehydrogenase: RSO67_29235.
D-Glucose 1-phosphate <=> alpha-D-Glucose 6-phosphate (R00959, EC 5.4.2.2). Catalysed by phosphoglucomutase: pgm (RSO67_13030).

The pathway described above: Glycolysis / Gluconeogenesis - Tardiphaga sp. 709
KEGG pathway tard00010
Class: Metabolism > Carbohydrate metabolism

Modules complete in this genome:
Glycolysis, core module involving three-carbon compounds (M00002)
Gluconeogenesis, oxaloacetate => fructose-6P (M00003)
